DNA replication in Paraburkholderia dinghuensis

Class: Genetic information processing. Proteins placed by automatic annotation (unreviewed entries).

Member: ribonucleoside-diphosphate reductase (EC 1.17.4.1). Genes: D1Y85_24295 (A0A3N6ME52), D1Y85_22665 (A0A3N6MGG9), D1Y85_24290 (A0A3N6N0S1)
  a 2'-deoxyribonucleoside 5'-diphosphate + [thioredoxin]-disulfide + H2O = a ribonucleoside 5'-diphosphate + [thioredoxin]-dithiol [RHEA:23252]
